Streptomyces albidoflavus ATCC 23899

Carbohydrate-active enzymes of this genome, by CAZy family (locus or protein name [GenBank protein]).
Taxonomy ID: 1886
Lineage: cellular organisms; Bacteria; Bacillati; Actinomycetota; Actinomycetes; Kitasatosporales; Streptomycetaceae; Streptomyces; group; Streptomyces albidoflavus
Glycoside Hydrolases (GH) in 86 proteins; GlycosylTransferases (GT) in 47 proteins; Polysaccharide Lyases (PL) in 1 proteins; Carbohydrate Esterases (CE) in 9 proteins; Auxiliary Activitys (AA) in 4 proteins; Carbohydrate-Binding Modules (CBM) in 31 proteins

GH1
  SR864_20680 [WQG73426.1]
  SR864_29335 [WQG75026.1]
  SR864_22060 [WQG73689.1]
  SR864_11255 [WQG71694.1]
GH2
  SR864_03660 [WQG70313.1]
GH2+CBM42
  SR864_09810 [WQG71432.1]
GH3
  SR864_22360 [WQG73745.1]
  SR864_00315 [WQG69693.1]
  SR864_00610 [WQG69747.1]
  SR864_01830 [WQG69972.1]
  SR864_23770 [WQG74001.1]
  SR864_09250 [WQG71331.1]
GH4
  SR864_22650 [WQG73799.1]
  SR864_23225 [WQG73901.1]
GH5
  SR864_00320 [WQG69694.1]
GH6
  SR864_08435 [WQG71181.1]
  SR864_10135 [WQG71492.1]
GH6+CBM3
  SR864_12355 [WQG71893.1]
GH13
  SR864_04540 (TreY) [WQG70474.1]
  SR864_24495 [WQG74131.1]
  SR864_08285 [WQG71152.1]
  SR864_06470 [WQG70829.1]
  SR864_08290 (TreS) [WQG71153.1]
  SR864_04555 (TreZ) [WQG70477.1]
GH13+CBM20
  SR864_24505 [WQG74133.1]
GH15
  SR864_26510 [WQG74502.1]
  SR864_06080 [WQG70755.1]
GH16
  SR864_02195 [WQG70040.1]
GH18
  SR864_21670 [WQG73617.1]
  SR864_28365 [WQG74848.1]
GH19
  SR864_00865 [WQG69791.1]
  SR864_05505 [WQG75408.1]
GH20
  SR864_20905 [WQG73469.1]
  SR864_10570 [WQG71571.1]
GH23
  SR864_17515 [WQG72829.1]
GH25
  SR864_08205 [WQG71139.1]
  SR864_02085 [WQG70021.1]
  SR864_08945 [WQG71275.1]
GH31
  SR864_28520 [WQG74875.1]
GH32
  SR864_03965 [WQG70370.1]
  SR864_03990 [WQG70375.1]
GH33
  SR864_30040 [WQG75159.1]
GH39
  SR864_26765 [WQG74550.1]
GH43
  SR864_08825 [WQG71252.1]
GH46
  SR864_04025 [WQG70381.1]
  SR864_25545 [WQG74326.1]
GH63
  SR864_23465 [WQG73948.1]
GH64
  SR864_02635 [WQG70121.1]
GH65
  SR864_00590 [WQG69743.1]
GH65+CBM32
  SR864_09960 [WQG71461.1]
GH77
  SR864_22685 (MalQ) [WQG73806.1]
GH81
  SR864_05255 [WQG70608.1]
GH84
  SR864_11825 [WQG71799.1]
GH84+CBM32
  SR864_22675 [WQG73804.1]
GH87
  SR864_05755 [WQG70698.1]
GH114
  SR864_05500 [WQG70653.1]
GH158+CBM32
  SR864_00620 [WQG69749.1]
GH171
  SR864_26915 [WQG74574.1]
GH176
  SR864_23460 [WQG73947.1]
GH178
  SR864_24065 [WQG74054.1]
GH183
  SR864_20920 [WQG73472.1]
GH184
  SR864_00380 [WQG69705.1]
  SR864_04865 [WQG70534.1]
  SR864_09745 [WQG71419.1]
GH193
  SR864_30080 [WQG75167.1]
GHnc
  SR864_21800 [WQG73640.1]
  SR864_00630 [WQG69751.1]
  SR864_26355 [WQG74474.1]
  SR864_24025 [WQG74046.1]
  SR864_09530 [WQG71380.1]
  SR864_25670 [WQG74348.1]
  SR864_05915 [WQG70728.1]
  SR864_21125 [WQG73511.1]
GHnc+CBM50
  SR864_26610 [WQG74521.1]
  SR864_29480 [WQG75054.1]
  SR864_11425 [WQG71726.1]
  SR864_11420 [WQG71725.1]
GT1
  SR864_23205 [WQG73897.1]
  SR864_30635 [WQG75272.1]
GT2
  SR864_20935 [WQG73475.1]
  SR864_10990 [WQG71647.1]
  SR864_28390 [WQG74853.1]
  SR864_10765 [WQG71608.1]
  SR864_21010 [WQG73490.1]
  SR864_17170 [WQG72766.1]
  SR864_14150 [WQG72231.1]
  SR864_13550 [WQG72116.1]
  SR864_26800 [WQG75636.1]
  SR864_10120 [WQG71489.1]
  SR864_08445 [WQG75448.1]
  SR864_10750 [WQG71605.1]
GT4
  SR864_26495 [WQG74499.1]
  SR864_18195 (MshA) [WQG72957.1]
  SR864_24055 [WQG74052.1]
  SR864_10755 [WQG71606.1]
  SR864_26615 [WQG74522.1]
  SR864_06190 [WQG70775.1]
  SR864_02630 (fragment) [WQG70120.1]
  SR864_25005 [WQG74229.1]
  SR864_27925 [WQG74762.1]
  SR864_09545 [WQG71383.1]
GT20
  SR864_13320 [WQG72072.1]
GT28
  SR864_25240 (MurG) [WQG74270.1]
  SR864_01050 [WQG69825.1]
GT35
  SR864_08275 (GlgP) [WQG71150.1]
GT39
  SR864_11840 [WQG71802.1]
GT44
  SR864_20310 [WQG73357.1]
GT51
  SR864_10230 [WQG71510.1]
  SR864_16100 [WQG72567.1]
  SR864_14845 [WQG72358.1]
  SR864_21850 [WQG73650.1]
GT81
  SR864_13315 [WQG72071.1]
GT87
  SR864_23050 [WQG73869.1]
  SR864_13085 (fragment) [WQG75507.1]
  SR864_24020 [WQG75605.1]
GT119
  SR864_16380 [WQG72619.1]
  SR864_08875 [WQG71262.1]
  SR864_25235 (FtsW) [WQG74269.1]
  SR864_22910 (RodA) [WQG73845.1]
GTnc
  SR864_16650 [WQG72671.1]
  SR864_26795 [WQG74556.1]
  SR864_02415 [WQG75382.1]
  SR864_10760 [WQG71607.1]
PL31
  SR864_25690 [WQG74352.1]
CE1
  SR864_22670 [WQG73803.1]
CE4
  SR864_01065 [WQG69828.1]
  SR864_08950 [WQG71276.1]
  SR864_29560 [WQG75068.1]
CE4+GT2
  SR864_10650 [WQG71586.1]
CE7
  SR864_30035 [WQG75158.1]
CE9
  SR864_13365 (NagA) [WQG72081.1]
CE14
  SR864_09830 (MshB) [WQG71436.1]
  SR864_21450 (McA) [WQG73573.1]
AA10
  SR864_10100 [WQG71486.1]
  SR864_00870 [WQG69792.1]
  SR864_13375 [WQG72083.1]
  SR864_26740 [WQG74545.1]
CBM2+GH18
  SR864_08690 [WQG71228.1]
  SR864_08685 [WQG71227.1]
CBM5+GH19
  SR864_00990 [WQG69814.1]
CBM6
  SR864_03000 [WQG70187.1]
  SR864_05780 [WQG70702.1]
CBM12
  SR864_21550 [WQG73593.1]
  SR864_21555 [WQG73594.1]
CBM13
  SR864_03745 [WQG75395.1]
  SR864_21880 [WQG73656.1]
CBM32+CBM32+CBM32+GH87
  SR864_22520 [WQG73775.1]
CBM32+GH55
  SR864_05740 [WQG70695.1]
CBM35
  SR864_29890 [WQG75130.1]
  SR864_13390 [WQG72086.1]
CBM48+GH13
  SR864_08300 (GlgB) [WQG71155.1]
  SR864_24510 [WQG74134.1]
  SR864_08235 (GlgX) [WQG75446.1]
  SR864_04535 (GlgX) [WQG70473.1]
CBM50
  SR864_03795 [WQG70337.1]
  SR864_03205 [WQG70225.1]
CBMnc
  SR864_23240 [WQG73904.1]
  SR864_03655 [WQG70312.1]